A KEGG organism pathway
Organism: Paraburkholderia phymatum (Prokaryotes > Bacteria > Betaproteobacteria > Paraburkholderia)
Derived from the reference map by orthology, which does not show that the pathway is active here.

## Interactions and regulation (reference wiring, genes placed by orthology)
Key: -> activation, -| inhibition, => induced expression, =| repressed expression, --- binding, -+- dissociation, ..> indirect effect, -/- lost interaction, ... state change.
Sulfate/Thiosulfate is linked to the complex of Bphy_1626 [cysA] + Bphy_1627 [cysW] + Bphy_1628 [cysU] + Bphy_0169 [cysP] (relation type not given)
Orthophosphate is linked to the complex of Bphy_0885 [pstB] + Bphy_0884 [pstA] + Bphy_0883 [pstC] + Bphy_0882 [pstS]/Bphy_3120 [pstS] (relation type not given)
L-Lysine/L-Arginine/L-Ornithine is linked to the complex of Bphy_0016 [argT] group (Bphy_0016 [argT], Bphy_1780 [argT], Bphy_3432 [argT], Bphy_3780 [argT], Bphy_4198 [argT], Bphy_7494 [argT], Bphy_7504 [argT]) + Bphy_2164 [hisQ]/Bphy_1791 [hisQ] + Bphy_2165 [hisM]/Bphy_1790 [hisM]/Bphy_7502 [hisM] + Bphy_2166 [hisP]/Bphy_1789 [hisP]/Bphy_7501 [hisP] (relation type not given)
L-Glutamine is linked to the complex of Bphy_1154 [glnQ] + Bphy_1155 [glnP] + Bphy_1156 [glnH] (relation type not given)
Orthophosphoric monoester is linked to the complex of Bphy_4623 [phnC] + Bphy_4621 [phnE] + Bphy_4622 [phnD] (relation type not given)
L-Histidine is linked to the complex of Bphy_2166 [hisP]/Bphy_1789 [hisP]/Bphy_7501 [hisP] + Bphy_2164 [hisQ]/Bphy_1791 [hisQ] + Bphy_2165 [hisM]/Bphy_1790 [hisM]/Bphy_7502 [hisM] + Bphy_2163 [hisJ] (relation type not given)
Lipopolysaccharide is linked to the complex of Bphy_2313 [wzt] + Bphy_2314 [wzm] (relation type not given)
Taurine is linked to the complex of Bphy_6081 [tauB] + Bphy_6082 [tauC]/Bphy_6203 [tauC] + Bphy_6080 [tauA]/Bphy_6202 [tauA] (relation type not given)
Alkanesulfonate is linked to the complex of Bphy_1647 [ssuB] group (Bphy_1647 [ssuB], Bphy_7233 [ssuB], Bphy_4965 [ssuB], Bphy_3602 [ssuB], Bphy_0956 [ssuB], Bphy_3960 [ssuB]) + Bphy_1648 [ssuC] group (Bphy_1648 [ssuC], Bphy_7235 [ssuC], Bphy_7234 [ssuC], Bphy_3601 [ssuC], Bphy_0957 [ssuC], Bphy_3961 [ssuC]) + Bphy_5229 [ssuA] group (Bphy_5229 [ssuA], Bphy_4149 [ssuA], Bphy_5226 [ssuA], Bphy_7236 [ssuA], Bphy_5227 [ssuA], Bphy_3959 [ssuA], Bphy_0955 [ssuA], Bphy_1964 [ssuA], Bphy_3603 [ssuA]) (relation type not given)
L-Glutamate/L-Aspartate is linked to the complex of Bphy_2570 [gltL]/Bphy_5479 [gltL] + Bphy_2572 [gltJ] + Bphy_2571 [gltK] + Bphy_2573 [gltI]/Bphy_4578 [gltI]/Bphy_4740 [gltI] (relation type not given)
Octopine/Nopaline is linked to the complex of Bphy_5103 [occP] + Bphy_5101 [occQ] + Bphy_5102 [occM] + Bphy_5100 [occT] (relation type not given)
Lipo-oligosaccharide is linked to the complex of Bphy_1634 [nodI]/Bphy_7720 [nodI] + Bphy_1635 [nodJ]/Bphy_7719 [nodJ] (relation type not given)
Molybdate is linked to the complex of Bphy_4403 [modC] + Bphy_4404 [modB] + Bphy_4405 [modA]/Bphy_6373 [modA]/Bphy_6011 [modA] (relation type not given)
L-Cystine is linked to the complex of Bphy_1529 [tcyC] + Bphy_5480 [tcyB]/Bphy_1530 [tcyB] + Bphy_1531 [tcyA]/Bphy_5481 [tcyA] (relation type not given)
L-Amino acid is linked to Bphy_5881 [aapJ] (relation type not given)
Lipoprotein is linked to the complex of Bphy_1445 [lolD] + Bphy_1446 [lolC_E_F] (relation type not given)
Putrescine is linked to the complex of Bphy_1276 [potI] + Bphy_1278 [potG] + Bphy_1279 [potF] + Bphy_1277 [potH] (relation type not given)
2-Aminoethylphosphonate is linked to the complex of Bphy_5068 [phnV] + Bphy_5066 [phnT] + Bphy_5065 [phnS] + Bphy_5067 [phnU] (relation type not given)
Lipopolysaccharide is linked to the complex of Bphy_0327 [lptB] + Bphy_2227 [lptG] + Bphy_2226 [lptF] (relation type not given)
Maltose/Maltodextrin is linked to Bphy_2353 [malK] group (Bphy_2353 [malK], Bphy_0494 [malK], Bphy_7445 [malK], Bphy_5438 [msmX], Bphy_0631 [msmX], Bphy_6367 [msmX], Bphy_6661 [msmX], Bphy_4055 [msmX], Bphy_6366 [msmX]) (relation type not given)
Betaine/Choline/L-Proline is linked to the complex of Bphy_6870 [proV]/Bphy_3450 [proV] + Bphy_3449 [proW]/Bphy_6869 [proW] + Bphy_3286 [proX] group (Bphy_3286 [proX], Bphy_3289 [proX], Bphy_3294 [proX], Bphy_3447 [proX], Bphy_6868 [proX]) (relation type not given)
Galactose oligosaccharide/Cyclomaltodextrin/Maltodextrin is linked to Bphy_2353 [malK] group (relation type not given)
L-Valine/L-Leucine/L-Isoleucine is linked to the complex of Bphy_1604 [livF] group (Bphy_1604 [livF], Bphy_0592 [livF], Bphy_3048 [livF], Bphy_3040 [livF], Bphy_4464 [livF]) + Bphy_3041 [livG] group (Bphy_3041 [livG], Bphy_1606 [livG], Bphy_3049 [livG], Bphy_0591 [livG], Bphy_4463 [livG], Bphy_1605 [livG]) + Bphy_4462 [livH] group (Bphy_4462 [livH], Bphy_3041 [livG], Bphy_1606 [livG], Bphy_0590 [livM], Bphy_3045 [livM]) + Bphy_3042 [livH] group (Bphy_3042 [livH], Bphy_3046 [livH], Bphy_1607 [livH], Bphy_0589 [livH], Bphy_4462 [livH]) + Bphy_6859 [livK] group (Bphy_6859 [livK], Bphy_0112 [livK], Bphy_7652 [livK], Bphy_5889 [livK], Bphy_2237 [livK], Bphy_3017 [livK], Bphy_3043 [livK], Bphy_3047 [livK], Bphy_0588 [livK], Bphy_4932 [livK], Bphy_6618 [livK], Bphy_4465 [livK], Bphy_2015 [livK], Bphy_0197 [livK], Bphy_6166 [livK], Bphy_3654 [livK]) (relation type not given)
Melibiose/Raffinose/Isomaltotriose is linked to Bphy_5438 [msmX] group (Bphy_5438 [msmX], Bphy_0631 [msmX], Bphy_6367 [msmX], Bphy_6661 [msmX], Bphy_4055 [msmX], Bphy_6366 [msmX]) (relation type not given)
Mannitol/D-Sorbitol is linked to the complex of Bphy_2353 [malK] group + Bphy_0492 [smoG] + Bphy_0491 [smoF] + Bphy_0490 [smoE] (relation type not given)
D-Methionine is linked to the complex of Bphy_0759 [metN] + Bphy_0760 [metI] + Bphy_0761 [metQ]/Bphy_5040 [metQ]/Bphy_0290 [metQ] (relation type not given)
Urea is linked to the complex of Bphy_2255 [urtE] + Bphy_2254 [urtD] + Bphy_2253 [urtC] + Bphy_2252 [urtB] + Bphy_2251 [urtA]/Bphy_6254 [urtA] (relation type not given)
Sucrose/Maltose/alpha,alpha-Trehalose is linked to Bphy_5438 [msmX] group (relation type not given)
Oligopeptide is linked to the complex of Bphy_4501 [oppF] + Bphy_4502 [oppD] + Bphy_4503 [oppC] + Bphy_4504 [oppB] + Bphy_4505 [oppA] (relation type not given)
Dipeptide/Heme/5-Aminolevulinate is linked to the complex of Bphy_2910 [dppF] + Bphy_2911 [dppD] + Bphy_2912 [dppC] + Bphy_2913 [dppB] + Bphy_2914 [dppA]/Bphy_0183 [dppA]/Bphy_2915 [dppA] (relation type not given)
alpha,alpha-Trehalose/Maltose is linked to Bphy_2353 [malK]/Bphy_0494 [malK]/Bphy_7445 [malK] (relation type not given)
Glutathione is linked to the complex of Bphy_4226 [gsiA] + Bphy_4223 [gsiD] + Bphy_4224 [gsiC] + Bphy_4225 [gsiB] (relation type not given)
Cellobiose is linked to Bphy_5438 [msmX] group (relation type not given)
alpha-1,5-L-Arabinobiose/alpha-1,5-L-Arabinotriose/alpha-1,5-L-Arabinotetraose is linked to Bphy_5438 [msmX] group (relation type not given)
Chitobiose is linked to Bphy_5438 [msmX] group (relation type not given)
Phospholipid is linked to the complex of Bphy_0206 [mlaF]/Bphy_3497 [mlaF]/Bphy_2770 [mlaF] + Bphy_0205 [mlaE]/Bphy_3498 [mlaE]/Bphy_2769 [mlaE] + Bphy_2766 [mlaC]/Bphy_6437 [mlaC]/Bphy_4132 [mlaC] + Bphy_0207 [mlaD]/Bphy_2768 [mlaD]/Bphy_3499 [mlaD] + Bphy_2765 [mlaB] (relation type not given)
Fe(III)hydroxamate is linked to the complex of Bphy_4041 [fhuD] + Bphy_4043 [fhuB] + Bphy_4044 [fhuC] (relation type not given)
D-Glucose/D-Mannose is linked to the complex of Bphy_5438 [msmX] group + Bphy_5437 [gtsC]/Bphy_0630 [gtsC] + Bphy_5436 [gtsB]/Bphy_0629 [gtsB] + Bphy_0628 [gtsA]/Bphy_5435 [gtsA]/Bphy_6328 [gtsA] (relation type not given)
Adenosine/Inosine/Uridine is linked to the complex of Bphy_1288 [bmpA]/Bphy_4187 [bmpA] + Bphy_1289 [nupC] + Bphy_1291 [nupA] + Bphy_1290 [nupB] (relation type not given)
L-Arabinose is linked to the complex of Bphy_4218 [araG]/Bphy_2614 [araG] + Bphy_4219 [araH]/Bphy_2613 [araH] + Bphy_4217 [araF]/Bphy_2615 [araF] (relation type not given)
D-Xylose is linked to the complex of Bphy_2340 [xylG] + Bphy_2339 [xylH] + Bphy_2341 [xylF] (relation type not given)
AI-2/D-Ribose/D-Xylose is linked to the complex of Bphy_6816 [rbsA] group (Bphy_6816 [rbsA], Bphy_5158 [rbsA], Bphy_1236 [rbsA], Bphy_2244 [rbsA], Bphy_0501 [rbsA], Bphy_5597 [rbsA], Bphy_6345 [rbsA]) + Bphy_2243 [rbsC] group (Bphy_2243 [rbsC], Bphy_1235 [rbsC], Bphy_5596 [rbsC], Bphy_6344 [rbsC], Bphy_0502 [rbsC], Bphy_5160 [rbsC], Bphy_5159 [rbsC], Bphy_6815 [rbsC]) + Bphy_2242 [rbsB] group (Bphy_2242 [rbsB], Bphy_1237 [rbsB], Bphy_5595 [rbsB], Bphy_0500 [rbsB], Bphy_5185 [rbsB], Bphy_6343 [rbsB], Bphy_5157 [rbsB], Bphy_5162 [rbsB], Bphy_6804 [rbsB], Bphy_6817 [rbsB], Bphy_6818 [rbsB], Bphy_4302 [rbsB]) (relation type not given)
D-Galactofuranose is linked to the complex of Bphy_5518 [ytfQ] + Bphy_5517 [ytfR] + Bphy_5515 [ytfT]/Bphy_5516 [ytfT] (relation type not given)
D-Fructose is linked to the complex of Bphy_3594 [frcA] + Bphy_3593 [frcC] + Bphy_3592 [frcB] (relation type not given)
D-Rhamnose is linked to the complex of Bphy_3463 [rhaT] + Bphy_3461 [rhaQ] + Bphy_3462 [rhaP] + Bphy_3460 [rhaS] (relation type not given)
sn-Glycerol 3-phosphate is linked to the complex of Bphy_2712 [ugpC] + Bphy_2711 [ugpE] + Bphy_2710 [ugpA] + Bphy_2709 [ugpB] (relation type not given)
Glycerol is linked to the complex of Bphy_5367 [glpS] + Bphy_5370 [glpQ] + Bphy_5369 [glpP] + Bphy_5372 [glpV] + Bphy_5368 [glpT] (relation type not given)

## Genes
Bphy_0169: sulfate ABC transporter, periplasmic sulfate-binding protein [K02048]
Bphy_1629: sulfate ABC transporter, periplasmic sulfate-binding protein [K23163]
Bphy_1628: sulfate ABC transporter, inner membrane subunit CysT [K02046]
Bphy_1627: sulfate ABC transporter, inner membrane subunit CysW [K02047]
Bphy_1626: sulfate ABC transporter, ATPase subunit [K02045; EC 7.3.2.3]
Bphy_6080: taurine ABC transporter, periplasmic binding protein [K15551]
Bphy_6202: NMT1/THI5 like domain protein [K15551]
Bphy_6082: binding-protein-dependent transport systems inner membrane component [K15552]
Bphy_6203: binding-protein-dependent transport systems inner membrane component [K15552]
Bphy_6081: ABC transporter related [K10831; EC 7.6.2.7]
Bphy_5229: aliphatic sulfonates family ABC transporter, periplsmic ligand-binding protein [K15553]
Bphy_4149: aliphatic sulfonates family ABC transporter, periplsmic ligand-binding protein [K15553]
Bphy_5226: aliphatic sulfonates family ABC transporter, periplsmic ligand-binding protein [K15553]
Bphy_7236: ABC sulfate ester transporter, periplasmic ligand binding protein [K15553]
Bphy_5227: Substrate-binding region of ABC-type glycine betaine transport system [K15553]
Bphy_3959: ABC nitrate/sulfonate/bicarbonate family transporter, periplasmic ligand binding protein [K15553]
Bphy_0955: NMT1/THI5 like domain protein [K15553]
Bphy_1964: NMT1/THI5 like domain protein [K15553]
Bphy_3603: ABC nitrate/sulfonate/bicarbonate family transporter, periplasmic ligand binding protein [K15553]
Bphy_1648: binding-protein-dependent transport systems inner membrane component [K15554]
Bphy_7235: binding-protein-dependent transport systems inner membrane component [K15554]
Bphy_7234: binding-protein-dependent transport systems inner membrane component [K15554]
Bphy_3601: binding-protein-dependent transport systems inner membrane component [K15554]
Bphy_0957: binding-protein-dependent transport systems inner membrane component [K15554]
Bphy_3961: binding-protein-dependent transport systems inner membrane component [K15554]
Bphy_1647: ABC transporter related [K15555; EC 7.6.2.14]
Bphy_7233: ABC transporter related [K15555; EC 7.6.2.14]
Bphy_4965: ABC transporter related [K15555; EC 7.6.2.14]
Bphy_3602: ABC transporter related [K15555; EC 7.6.2.14]
Bphy_0956: ABC transporter related [K15555; EC 7.6.2.14]
Bphy_3960: ABC transporter related [K15555; EC 7.6.2.14]
Bphy_4405: molybdenum ABC transporter, periplasmic molybdate-binding protein [K02020]
Bphy_6373: ABC molybdate transporter, periplasmic ligand binding protein [K02020]
Bphy_6011: extracellular solute-binding protein family 1 [K02020]
Bphy_4404: molybdate ABC transporter, inner membrane subunit [K02018]
Bphy_4403: ABC transporter related [K02017; EC 7.3.2.5]
Bphy_1279: extracellular solute-binding protein family 1 [K11073]
Bphy_1276: Ornithine carbamoyltransferase [K11074]
Bphy_1277: binding-protein-dependent transport systems inner membrane component [K11075]
Bphy_1278: spermidine/putrescine ABC transporter ATPase subunit [K11076; EC 7.6.2.16]
Bphy_5065: 2-aminoethylphosphonate ABC transporter, 2-aminoethylphosphonate binding protein [K11081]
Bphy_5068: 2-aminoethylphosphonate ABC transport system, membrane component PhnV [K11082]
Bphy_5067: 2-aminoethylphosphonate ABC transporter, permease protein [K11083]
Bphy_5066: 2-aminoethylphosphonate ABC transport system, ATP-binding component PhnT [K11084]
Bphy_3286: choline ABC transporter, periplasmic binding protein [K02002]
Bphy_3289: choline ABC transporter, periplasmic binding protein [K02002]
Bphy_3294: Substrate-binding region of ABC-type glycine betaine transport system [K02002]
Bphy_3447: choline ABC transporter, periplasmic binding protein [K02002]
Bphy_6868: Substrate-binding region of ABC-type glycine betaine transport system [K02002]
Bphy_3449: choline ABC transporter, permease protein [K02001]
Bphy_6869: binding-protein-dependent transport systems inner membrane component [K02001]
Bphy_6870: glycine betaine/L-proline ABC transporter, ATPase subunit [K02000; EC 7.6.2.9]
Bphy_3450: glycine betaine/L-proline ABC transporter, ATPase subunit [K02000; EC 7.6.2.9]
Bphy_2353: ABC transporter related [K10111; EC 7.5.2.-]
Bphy_0494: ABC transporter related [K10111; EC 7.5.2.-]
Bphy_7445: ABC transporter related [K10111; EC 7.5.2.-]
Bphy_5438: ABC transporter related [K10112; EC 7.5.2.-]
Bphy_0631: ABC transporter related [K10112; EC 7.5.2.-]
Bphy_6367: ABC transporter related [K10112; EC 7.5.2.-]
Bphy_6661: ABC transporter related [K10112; EC 7.5.2.-]
Bphy_4055: ABC transporter related [K10112; EC 7.5.2.-]
Bphy_6366: ABC transporter related [K10112; EC 7.5.2.-]
Bphy_0490: extracellular solute-binding protein family 1 [K10227]
Bphy_0491: binding-protein-dependent transport systems inner membrane component [K10228]
Bphy_0492: binding-protein-dependent transport systems inner membrane component [K10229]
Bphy_2766: toluene tolerance family protein [K07323]
Bphy_6437: toluene tolerance family protein [K07323]
Bphy_4132: toluene tolerance family protein [K07323]
Bphy_0207: Mammalian cell entry related domain protein [K02067]
Bphy_2768: Mammalian cell entry related domain protein [K02067]
Bphy_3499: Mammalian cell entry related domain protein [K02067]
Bphy_0205: protein of unknown function DUF140 [K02066]
Bphy_3498: protein of unknown function DUF140 [K02066]
Bphy_2769: protein of unknown function DUF140 [K02066]
Bphy_2765: conserved hypothetical protein [K07122]
Bphy_0206: ABC transporter related [K02065]
Bphy_3497: ABC transporter related [K02065]
Bphy_2770: ABC transporter related [K02065]
Bphy_1288: basic membrane lipoprotein [K07335]
Bphy_4187: basic membrane lipoprotein [K07335]
Bphy_1290: inner-membrane translocator [K23535]
Bphy_1289: inner-membrane translocator [K23536]
Bphy_1291: ABC transporter related [K23537]
Bphy_0628: extracellular solute-binding protein family 1 [K17315]
Bphy_5435: extracellular solute-binding protein family 1 [K17315]
Bphy_6328: extracellular solute-binding protein family 1 [K17315]
Bphy_5436: binding-protein-dependent transport systems inner membrane component [K17316]
Bphy_0629: binding-protein-dependent transport systems inner membrane component [K17316]
Bphy_5437: binding-protein-dependent transport systems inner membrane component [K17317]
Bphy_0630: binding-protein-dependent transport systems inner membrane component [K17317]
Bphy_2242: ABC sugar transporter, periplasmic ligand binding protein [K10439]
Bphy_1237: periplasmic binding protein/LacI transcriptional regulator [K10439]
Bphy_5595: periplasmic binding protein/LacI transcriptional regulator [K10439]
Bphy_0500: periplasmic binding protein/LacI transcriptional regulator [K10439]
Bphy_5185: putative signal peptide protein [K10439]
Bphy_6343: periplasmic binding protein/LacI transcriptional regulator [K10439]
Bphy_5157: putative simple sugar transport system substrate-binding protein [K10439]
Bphy_5162: putative ABC transporter [K10439]
Bphy_6804: periplasmic binding protein/LacI transcriptional regulator [K10439]
Bphy_6817: periplasmic binding protein/LacI transcriptional regulator [K10439]
Bphy_6818: periplasmic binding protein/LacI transcriptional regulator [K10439]
Bphy_4302: periplasmic binding protein/LacI transcriptional regulator [K10439]
Bphy_2243: Monosaccharide-transporting ATPase [K10440]
Bphy_1235: Monosaccharide-transporting ATPase [K10440]
Bphy_5596: Monosaccharide-transporting ATPase [K10440]
Bphy_6344: Monosaccharide-transporting ATPase [K10440]
Bphy_0502: Monosaccharide-transporting ATPase [K10440]
Bphy_5160: inner-membrane translocator [K10440]
Bphy_5159: inner-membrane translocator [K10440]
Bphy_6815: Monosaccharide-transporting ATPase [K10440]
Bphy_6816: ABC transporter related [K10441; EC 7.5.2.7]
Bphy_5158: ABC transporter related [K10441; EC 7.5.2.7]
Bphy_1236: ABC transporter related [K10441; EC 7.5.2.7]
Bphy_2244: ABC transporter related [K10441; EC 7.5.2.7]
Bphy_0501: ABC transporter related [K10441; EC 7.5.2.7]
Bphy_5597: ABC transporter related [K10441; EC 7.5.2.7]
Bphy_6345: ABC transporter related [K10441; EC 7.5.2.7]
Bphy_4217: Monosaccharide-transporting ATPase [K10537]
Bphy_2615: Monosaccharide-transporting ATPase [K10537]
Bphy_4219: Monosaccharide-transporting ATPase [K10538]
Bphy_2613: Monosaccharide-transporting ATPase [K10538]
Bphy_4218: ABC transporter related [K10539; EC 7.5.2.12]
Bphy_2614: ABC transporter related [K10539; EC 7.5.2.12]
Bphy_5518: periplasmic binding protein/LacI transcriptional regulator [K23508]
Bphy_5515: Monosaccharide-transporting ATPase [K23509]
Bphy_5516: Monosaccharide-transporting ATPase [K23509]
Bphy_5517: ABC transporter related [K10820; EC 7.5.2.9]
Bphy_2341: D-xylose ABC transporter, periplasmic substrate-binding protein [K10543]
Bphy_2339: Monosaccharide-transporting ATPase [K10544]
Bphy_2340: D-xylose ABC transporter, ATPase subunit [K10545; EC 7.5.2.10]
Bphy_3592: Monosaccharide-transporting ATPase [K10552]
Bphy_3593: Monosaccharide-transporting ATPase [K10553]
Bphy_3594: ABC transporter related [K10554]
Bphy_3460: rhamnose ABC transporter, periplasmic rhamnose-binding protein [K10559]
Bphy_3462: Monosaccharide-transporting ATPase [K10560]
Bphy_3461: Monosaccharide-transporting ATPase [K10561]
Bphy_3463: ABC transporter related [K10562; EC 7.5.2.-]
Bphy_5372: extracellular solute-binding protein family 1 [K17321]
Bphy_5369: binding-protein-dependent transport systems inner membrane component [K17322]
Bphy_5370: binding-protein-dependent transport systems inner membrane component [K17323]
Bphy_5367: ABC transporter related [K17324]
Bphy_5368: ABC transporter related [K17325]
Bphy_2709: extracellular solute-binding protein family 1 [K05813]
Bphy_2710: binding-protein-dependent transport systems inner membrane component [K05814]
Bphy_2711: binding-protein-dependent transport systems inner membrane component [K05815]
Bphy_2712: ABC transporter related [K05816; EC 7.6.2.10]
Bphy_0882: phosphate ABC transporter, periplasmic phosphate-binding protein [K02040]
Bphy_3120: phosphate ABC transporter, periplasmic phosphate-binding protein [K02040]
Bphy_0883: phosphate ABC transporter, inner membrane subunit PstC [K02037]
Bphy_0884: phosphate ABC transporter, inner membrane subunit PstA [K02038]
Bphy_0885: phosphate ABC transporter, ATPase subunit [K02036; EC 7.3.2.1]
Bphy_4622: phosphonate ABC transporter, periplasmic phosphonate binding protein [K02044]
Bphy_4621: phosphonate ABC transporter, inner membrane subunit [K02042]
Bphy_4623: phosphonate ABC transporter, ATPase subunit [K02041; EC 7.3.2.2]
Bphy_0016: extracellular solute-binding protein family 3 [K10013]
Bphy_1780: cationic amino acid ABC transporter, periplasmic binding protein [K10013]
Bphy_3432: extracellular solute-binding protein family 3 [K10013]
Bphy_3780: cationic amino acid ABC transporter, periplasmic binding protein [K10013]
Bphy_4198: extracellular solute-binding protein family 3 [K10013]
Bphy_7494: extracellular solute-binding protein family 3 [K10013]
Bphy_7504: extracellular solute-binding protein family 3 [K10013]
Bphy_2165: polar amino acid ABC transporter, inner membrane subunit [K10015]
Bphy_1790: polar amino acid ABC transporter, inner membrane subunit [K10015]
Bphy_7502: polar amino acid ABC transporter, inner membrane subunit [K10015]
Bphy_2164: polar amino acid ABC transporter, inner membrane subunit [K10016]
Bphy_1791: polar amino acid ABC transporter, inner membrane subunit [K10016]
Bphy_2166: ABC transporter related [K10017; EC 7.4.2.1]
Bphy_1789: ABC transporter related [K10017; EC 7.4.2.1]
Bphy_7501: ABC transporter related [K10017; EC 7.4.2.1]
Bphy_2163: cationic amino acid ABC transporter, periplasmic binding protein [K10014]
Bphy_1156: extracellular solute-binding protein family 3 [K10036]
Bphy_1155: polar amino acid ABC transporter, inner membrane subunit [K10037]
Bphy_1154: ABC transporter related [K10038; EC 7.4.2.1]
Bphy_2573: extracellular solute-binding protein family 3 [K10001]
Bphy_4578: extracellular solute-binding protein family 3 [K10001]
Bphy_4740: extracellular solute-binding protein family 3 [K10001]
Bphy_2571: polar amino acid ABC transporter, inner membrane subunit [K10002]
Bphy_2572: polar amino acid ABC transporter, inner membrane subunit [K10003]
Bphy_2570: ABC transporter related [K10004; EC 7.4.2.1]
Bphy_5479: ABC transporter related [K10004; EC 7.4.2.1]
Bphy_5100: extracellular solute-binding protein family 3 [K10018]
Bphy_5102: polar amino acid ABC transporter, inner membrane subunit [K10019]
Bphy_5101: polar amino acid ABC transporter, inner membrane subunit [K10020]
Bphy_5103: ABC transporter related [K10021; EC 7.4.2.1]
Bphy_5881: extracellular solute-binding protein family 3 [K09969]
Bphy_1531: extracellular solute-binding protein family 3 [K02424]
Bphy_5481: extracellular solute-binding protein family 3 [K02424]
Bphy_5480: polar amino acid ABC transporter, inner membrane subunit [K10009]
Bphy_1530: polar amino acid ABC transporter, inner membrane subunit [K10009]
Bphy_1529: ABC transporter related [K10010; EC 7.4.2.1]
Bphy_6859: Extracellular ligand-binding receptor [K01999]
Bphy_0112: Extracellular ligand-binding receptor [K01999]
Bphy_7652: ABC-type branched-chain amino acid transport systems periplasmic component-like protein [K01999]
Bphy_5889: Extracellular ligand-binding receptor [K01999]
Bphy_2237: ABC branched chain amino acid family transporter, periplasmic ligand binding protein [K01999]
Bphy_3017: Extracellular ligand-binding receptor [K01999]
Bphy_3043: Extracellular ligand-binding receptor [K01999]
Bphy_3047: Extracellular ligand-binding receptor [K01999]
Bphy_0588: Extracellular ligand-binding receptor [K01999]
Bphy_4932: extracellular ligand-binding receptor [K01999]
Bphy_6618: Extracellular ligand-binding receptor [K01999]
Bphy_4465: Extracellular ligand-binding receptor [K01999]
Bphy_2015: ABC branched chain amino acid family transporter, periplasmic ligand binding protein [K01999]
Bphy_0197: Extracellular ligand-binding receptor [K01999]
Bphy_6166: Extracellular ligand-binding receptor [K01999]
Bphy_3654: Extracellular ligand-binding receptor [K01999]
Bphy_3042: inner-membrane translocator [K01997]
Bphy_3046: inner-membrane translocator [K01997]
Bphy_1607: inner-membrane translocator [K01997]
Bphy_0589: inner-membrane translocator [K01997]
Bphy_4462: inner-membrane translocator [K01997, K01998]
Bphy_3041: ABC transporter related [K01995, K01998]
Bphy_1606: inner-membrane translocator [K01995, K01998]
Bphy_0590: inner-membrane translocator [K01998]
Bphy_3045: inner-membrane translocator [K01998]
Bphy_3049: ABC transporter related [K01995]
Bphy_0591: ABC transporter related [K01995]
Bphy_4463: ABC transporter related [K01995]
Bphy_1605: ABC transporter related [K01995]
Bphy_1604: ABC transporter related [K01996]
Bphy_0592: ABC transporter related [K01996]
Bphy_3048: ABC transporter related [K01996]
Bphy_3040: ABC transporter related [K01996]
Bphy_4464: ABC transporter related [K01996]
Bphy_0761: lipoprotein, YaeC family [K02073]
Bphy_5040: NLPA lipoprotein [K02073]
Bphy_0290: lipoprotein, YaeC family [K02073]
Bphy_0760: binding-protein-dependent transport systems inner membrane component [K02072]
Bphy_0759: ABC transporter related [K02071]
Bphy_2251: urea ABC transporter, urea binding protein [K11959]
Bphy_6254: putative urea/short-chain binding protein [K11959]
Bphy_2252: urea ABC transporter, permease protein UrtB [K11960]
Bphy_2253: urea ABC transporter, permease protein UrtC [K11961]
Bphy_2254: urea ABC transporter, ATP-binding protein UrtD [K11962]
Bphy_2255: urea ABC transporter, ATP-binding protein UrtE [K11963]
Bphy_4505: extracellular solute-binding protein family 5 [K15580]
Bphy_4504: Alkaline phosphatase [K15581]
Bphy_4503: binding-protein-dependent transport systems inner membrane component [K15582]
Bphy_4502: oligopeptide/dipeptide ABC transporter, ATPase subunit [K15583]
Bphy_4501: oligopeptide/dipeptide ABC transporter, ATPase subunit [K10823]
Bphy_2914: extracellular solute-binding protein family 5 [K12368]
Bphy_0183: extracellular solute-binding protein family 5 [K12368]
Bphy_2915: extracellular solute-binding protein family 5 [K12368]
Bphy_2913: Nickel-transporting ATPase [K12369]
Bphy_2912: binding-protein-dependent transport systems inner membrane component [K12370]
Bphy_2911: oligopeptide/dipeptide ABC transporter, ATPase subunit [K12371]
Bphy_2910: oligopeptide/dipeptide ABC transporter, ATPase subunit [K12372]
Bphy_4225: extracellular solute-binding protein family 5 [K13889]
Bphy_4224: binding-protein-dependent transport systems inner membrane component [K13890]
Bphy_4223: binding-protein-dependent transport systems inner membrane component [K13891]
Bphy_4226: oligopeptide/dipeptide ABC transporter, ATPase subunit [K13892]
Bphy_1383: extracellular solute-binding protein family 5 [K13893]
Bphy_1382: binding-protein-dependent transport systems inner membrane component [K13894]
Bphy_1381: binding-protein-dependent transport systems inner membrane component [K13895]
Bphy_1380: ABC transporter related [K13896]
Bphy_4041: periplasmic binding protein [K23227]
Bphy_4043: transport system permease protein [K23228]
Bphy_4044: ABC transporter related [K10829; EC 7.2.2.16]
Bphy_2314: ABC-2 type transporter [K09690]
Bphy_2313: ABC transporter related [K09691; EC 7.5.2.14]
Bphy_1635: ABC-2 type transporter, NodJ family [K09694]
Bphy_7719: ABC-2 type transporter, NodJ family [K09694]
Bphy_1634: nodulation ABC transporter NodI [K09695]
Bphy_7720: nodulation ABC transporter NodI [K09695]
Bphy_1446: lipoprotein releasing system, transmembrane protein, LolC/E family [K09808]
Bphy_1445: lipoprotein releasing system, ATP-binding protein [K09810; EC 7.6.2.-]
Bphy_2226: permease YjgP/YjgQ family protein [K07091]
Bphy_2227: permease YjgP/YjgQ family protein [K11720]
Bphy_0327: ABC transporter related [K06861; EC 7.5.2.5]
Bphy_2077: lipid A ABC exporter, fused ATPase and inner membrane subunits MsbA [K11085; EC 7.5.2.6]
Bphy_3834: cyclic nucleotide-regulated ABC bacteriocin/lantibiotic exporter [K11004]
Bphy_3454: ABC transporter related [K13409]
Bphy_0393: ABC transporter related [K24821]
Bphy_4040: cyclic peptide transporter [K06160]
Bphy_2775: ABC transporter domain protein [K02471]

This pathway is ABC transporters - Paraburkholderia phymatum.
KEGG pathway bph02010
Class: Environmental Information Processing > Membrane transport

The ATP-binding cassette (ABC) transporters form one of the largest known protein families, and are widespread in bacteria, archaea, and eukaryotes. They couple ATP hydrolysis to active transport of a wide variety of substrates such as ions, sugars, lipids, sterols, peptides, proteins, and drugs. The structure of a prokaryotic ABC transporter usually consists of three components; typically two integral membrane proteins each having six transmembrane segments, two peripheral proteins that bind and hydrolyze ATP, and a periplasmic (or lipoprotein) substrate-binding protein. Many of the genes for the three components form operons as in fact observed in many bacterial and archaeal genomes. On the other hand, in a typical eukaryotic ABC transporter, the membrane spanning protein and the ATP-binding protein are fused, forming a multi-domain protein with the membrane-spanning domain (MSD) and the nucleotide-binding domain (NBD).
